Base excision repair - Leptospira biflexa serovar Patoc Patoc 1 (Paris)
KEGG pathway lbi03410
Organism: Leptospira biflexa serovar Patoc Patoc 1 (Paris) (Prokaryotes > Bacteria > Spirochaetota > Leptospira)
The steps and any description are KEGG's general ones. This genome's genes are matched to them by orthology.
Class: Genetic Information Processing > Replication and repair

Base excision repair (BER) is the predominant DNA damage repair pathway for the processing of small base lesions, derived from oxidation and alkylation damages. BER is normally defined as DNA repair initiated by lesion-specific DNA glycosylases and completed by either of the two sub-pathways: short-patch BER where only one nucleotide is replaced and long-patch BER where 2-13 nucleotides are replaced. Each sub-pathway of BER relies on the formation of protein complexes that assemble at the site of the DNA lesion and facilitate repair in a coordinated fashion. This process of complex formation appears to provide an increase in specificity and efficiency to the BER pathway, thereby facilitating the maintenance of genome integrity by preventing the accumulation of highly toxic repair intermediates.

Genes:
* nth (LEPBI_I1021): Endonuclease III (DNA-(apurinic or apyrimidinic site) lyase) [K10773; EC 3.2.2.-, 4.2.99.18]
* ung (LEPBI_I0821): Uracil-DNA glycosylase (UDG) [K03648; EC 3.2.2.27]
* LEPBI_I1287: Putative A/G-specific DNA glycosylase [K03575; EC 3.2.2.31]
* exoA (LEPBI_I1829): Exodeoxyribonuclease [K01142; EC 3.1.11.2]
* polA (LEPBI_I0674): DNA polymerase I (POL I) [K02335; EC 2.7.7.7]
* recJ (LEPBI_I1309): Single-stranded-DNA-specific exonuclease RecJ [K07462; EC 3.1.-.-]
* ligA (LEPBI_I0217): DNA ligase (Polydeoxyribonucleotide synthase [NAD+]) [K01972; EC 6.5.1.2]
